Lipoprotein biosynthesis (diacylglyceryl transfer) in Leeuwenhoekiella aestuarii

Class: Protein modification. Proteins placed by automatic annotation (unreviewed entries).

Member: phosphatidylglycerol--prolipoprotein diacylglyceryl transferase (EC 2.5.1.145). Genes: lgt (DSM04_10634, A0A4Q0NRT9)
  L-cysteinyl-[prolipoprotein] + a 1,2-diacyl-sn-glycero-3-phospho-(1'-sn-glycerol) = an S-1,2-diacyl-sn-glyceryl-L-cysteinyl-[prolipoprotein] + sn-glycerol 1-phosphate + H(+) [RHEA:56712]
